Organism: Salirhabdus euzebyi. Proteins placed by automatic annotation (unreviewed entries).

Sub-pathway: adenosylcobalamin from cob(II)yrinate a,c-diamide
Step 2 of 7: corrinoid adenosyltransferase (EC 2.5.1.17). Genes: HNQ94_003624 (A0A841Q8Z8)
  2 cob(II)yrinate a,c diamide + reduced [electron-transfer flavoprotein] + 2 ATP = 2 adenosylcob(III)yrinate a,c-diamide + 2 triphosphate + oxidized [electron-transfer flavoprotein] + 3 H(+) [RHEA:11528]
  2 cob(II)alamin + reduced [electron-transfer flavoprotein] + 2 ATP = 2 adenosylcob(III)alamin + 2 triphosphate + oxidized [electron-transfer flavoprotein] + 3 H(+) [RHEA:28671]

Pathway: adenosylcobalamin biosynthesis (cofactor biosynthesis) in Salirhabdus euzebyi.
